Metabolic network rhea_SALTY of Salmonella typhimurium (strain LT2 / SGSC1412 / ATCC 700720): one group of reactions.

- nitrite reductase (NADH): nitrite + 3 NADH + 5 H(+) <=> 3 NAD(+) + NH4(+) + 2 H2O [generic compartment 1]. Genes: nirD
- nitrite reductase (cytochrome; ammonia-forming): nitrite + 6 Fe(II)-[cytochrome c] <=> 6 Fe(III)-[cytochrome c] + NH4(+) + 2 H2O [generic compartment 1]. Genes: nrfA
- trimethylamine-N-oxide reductase: 2 Fe(II)-[cytochrome c] + trimethylamine N-oxide <=> 2 Fe(III)-[cytochrome c] + trimethylamine + H2O [generic compartment 1]. Genes: torA
- preQ1 synthase: 7-aminomethyl-7-carbaguanine + 2 NADP(+) <=> 2 NADPH + 3 H(+) + 7-cyano-7-carbaguanine [generic compartment 1]. Genes: yqcD
- GMP reductase: GMP + NADPH + 2 H(+) <=> IMP + NADP(+) + NH4(+) [generic compartment 1]. Genes: guaC
- hydroxylamine reductase: AH2 + hydroxylamine <=> A + NH4(+) + H2O [generic compartment 1]. Genes: hcp
- FMN-dependent NADH-azoreductase: 2-(4-dimethylaminophenyl)diazenylbenzoate + 2 NADH + 2 H(+) <=> 2 NAD(+) + anthranilate + N,N-dimethyl-1,4-phenylenediamine [generic compartment 1]. Genes: acpD

Group: Oxidoreductases: acting on other nitrogenous compounds as donors (EC 1.7)
